One subsystem of EMBL GEMs Salimicrobium flavidum DSM 23127, a genome-scale metabolic model of Salimicrobium flavidum DSM 23127: 3 reactions and 2 genes.
The model file names no subsystems; reactions are grouped by the subsystem or pathway that their identifiers have in BiGG, VMH, KEGG or MetaCyc, so a group may be only a fragment of its pathway.

1. L-alanine dehydrogenase, EC 1.4.1.1
   L-Alanine + H2O + Nicotinamide adenine dinucleotide -> H+ + Nicotinamide adenine dinucleotide - reduced + Ammonium + Pyruvate  (cytosol)
   Genes: WP_076557016.1

2. Pyridoxal-5-phosphate synthase
   Glyceraldehyde 3-phosphate + L-Glutamine + Alpha-D-Ribose 5-phosphate -> L-Glutamate + H+ + 3 H2O + Phosphate + Pyridoxal 5'-phosphate  (cytosol)

3. Ornithine transacetylase, EC 2.3.1.35
   N2-Acetyl-L-ornithine + L-Glutamate <-> N-Acetyl-L-glutamate + Ornithine  (cytosol)
   Genes: WP_076558982.1

Subsystem: Amino Acid Metabolism